Organism: Carica papaya
Source: MapMan bin assignment (PLAZA 5.0)

Genes assigned to this bin (1):
- Cpa.g.sc97.33

MapMan bin: Cell cycle organisation > organellar DNA replication > DNA polymerase (POP)
Identifier: 13.5.1
Parent bin: Cell cycle organisation > organellar DNA replication
